Selenocysteinyl-tRNA(Sec) biosynthesis in Thermosipho japonicus

Class: Aminoacyl-tRNA biosynthesis. Proteins placed by automatic annotation (unreviewed entries).

Sub-pathway: L-seryl-tRNA(Sec) from L-serine and tRNA(Sec)
Step 1 of 1: serine--tRNA ligase (EC 6.1.1.11). Genes: serS (HNP65_000927, A0A841GS04)
  tRNA(Ser) + L-serine + ATP = L-seryl-tRNA(Ser) + AMP + diphosphate + H(+) [RHEA:12292]
  tRNA(Sec) + L-serine + ATP = L-seryl-tRNA(Sec) + AMP + diphosphate + H(+) [RHEA:42580]
